Pentose phosphate pathway in Fusarium pseudoanthophilum

Class: Carbohydrate degradation. Proteins placed by automatic annotation (unreviewed entries).

Sub-pathway: D-ribose 5-phosphate from D-ribulose 5-phosphate (non-oxidative stage)
Step 1 of 1: ribose-5-phosphate isomerase (EC 5.3.1.6). Genes: FPANT_6467 (A0A8H5P3L2)
  aldehydo-D-ribose 5-phosphate = D-ribulose 5-phosphate [RHEA:14657]

Sub-pathway: D-glyceraldehyde 3-phosphate and beta-D-fructose 6-phosphate from D-ribose 5-phosphate and D-xylulose 5-phosphate (non-oxidative stage)
Step 2 of 3: transaldolase (EC 2.2.1.2). Genes: FPANT_3131 (A0A8H5PMT2), FPANT_931 (A0A8H5Q2C5)
  D-sedoheptulose 7-phosphate + D-glyceraldehyde 3-phosphate = D-erythrose 4-phosphate + beta-D-fructose 6-phosphate [RHEA:17053]

Sub-pathway: D-ribulose 5-phosphate from D-glucose 6-phosphate (oxidative stage)
Step 1 of 3: glucose-6-phosphate dehydrogenase (NADP(+)) (EC 1.1.1.49); glucose-6-phosphate dehydrogenase [NAD(P)(+)] (EC 1.1.1.363). Genes: FPANT_9831 (A0A8H5KUR0)
  D-glucose 6-phosphate + NADP(+) = 6-phospho-D-glucono-1,5-lactone + NADPH + H(+) [RHEA:15841]
Step 2 of 3: 6-phosphogluconolactonase (EC 3.1.1.31). Genes: FPANT_2605 (A0A8H5UWS7)
  6-phospho-D-glucono-1,5-lactone + H2O = 6-phospho-D-gluconate + H(+) [RHEA:12556]
Step 3 of 3: phosphogluconate dehydrogenase (NADP(+)-dependent, decarboxylating) (EC 1.1.1.44). Genes: FPANT_7359 (A0A8H5L6T3), FPANT_6587 (A0A8H5LC69), FPANT_321 (A0A8H5Q481)
  6-phospho-D-gluconate + NADP(+) = D-ribulose 5-phosphate + CO2 + NADPH [RHEA:10116]

Sub-pathway: D-xylulose 5-phosphate from D-ribulose 5-phosphate (non-oxidative stage)
Step 1 of 1: ribulose-phosphate 3-epimerase (EC 5.1.3.1). Genes: FPANT_10516 (A0A8H5NSK0)
  D-ribulose 5-phosphate = D-xylulose 5-phosphate [RHEA:13677]
